Organism: Clostridium pasteurianum DSM 525 = ATCC 6013. Proteins placed by automatic annotation (unreviewed entries).

Sub-pathway: (S)-dihydroorotate from bicarbonate
Step 1 of 3: carbamoyl-phosphate synthase (glutamine-hydrolyzing) (EC 6.3.5.5); glutaminase (EC 3.5.1.2). Genes: carA (CLPA_c26830, A0A0H3JAP6)
  hydrogencarbonate + L-glutamine + 2 ATP + H2O = carbamoyl phosphate + L-glutamate + 2 ADP + phosphate + 2 H(+) [RHEA:18633]
  L-glutamine + H2O = L-glutamate + NH4(+) [RHEA:15889]
Step 1 of 3: carbamoyl-phosphate synthase (glutamine-hydrolyzing) (EC 6.3.5.5); carbamoyl-phosphate synthase (ammonia) (EC 6.3.4.16). Genes: carB (CLPA_c26820, A0A0H3J5M1)
  hydrogencarbonate + L-glutamine + 2 ATP + H2O = carbamoyl phosphate + L-glutamate + 2 ADP + phosphate + 2 H(+) [RHEA:18633]
  hydrogencarbonate + NH4(+) + 2 ATP = carbamoyl phosphate + 2 ADP + phosphate + 2 H(+) [RHEA:18029]
Step 2 of 3: aspartate carbamoyltransferase (EC 2.1.3.2). Genes: pyrB2 (CLPA_c26910, A0A0H3J9I3)
  carbamoyl phosphate + L-aspartate = N-carbamoyl-L-aspartate + phosphate + H(+) [RHEA:20013]
Step 3 of 3: dihydroorotase (EC 3.5.2.3). Genes: pyrC (CLPA_c26890, A0A0H3J491)
  (S)-dihydroorotate + H2O = N-carbamoyl-L-aspartate + H(+) [RHEA:24296]

Sub-pathway: orotate from (S)-dihydroorotate (NAD(+) route)
Step 1 of 1: dihydroorotate dehydrogenase (NAD(+)) (EC 1.3.1.14). Genes: pyrD2 (CLPA_c26860, A0A0H3J9I1)
  (S)-dihydroorotate + NAD(+) = orotate + NADH + H(+) [RHEA:13513]
  (S)-dihydroorotate + A = orotate + AH2 [RHEA:18073]

Sub-pathway: UMP from orotate
Step 1 of 2: orotate phosphoribosyltransferase (EC 2.4.2.10). Genes: pyrE (CLPA_c26850, A0A0H3J6E3)
  orotidine 5'-phosphate + diphosphate = orotate + 5-phospho-alpha-D-ribose 1-diphosphate [RHEA:10380]
Step 2 of 2: orotidine-5'-phosphate decarboxylase (EC 4.1.1.23). Genes: pyrF (CLPA_c26880, A0A0H3JAP9)
  orotidine 5'-phosphate + H(+) = UMP + CO2 [RHEA:11596]

Not placed at a step:
Other members. Genes: pyrK (CLPA_c26870, A0A0H3J5M6)

Pathway: UMP biosynthesis via de novo pathway (pyrimidine metabolism) in Clostridium pasteurianum DSM 525 = ATCC 6013.
